MapMan bin: Nutrient uptake > metal homeostasis > iron > long-distance iron transport > metal chelator nicotianamine transporter (TCR)
Species: Avicennia marina
Database: MapMan bin assignment (PLAZA 5.0)
Identifier: 25.4.2.5.3
Parent bin: Nutrient uptake > metal homeostasis > iron > long-distance iron transport

Genes assigned to this bin (6):
- MSTRG.1144
- MSTRG.16935
- MSTRG.9091
- MSTRG.19970
- MSTRG.19971
- MSTRG.27532
